Homologous recombination - Lacticaseibacillus pabuli
KEGG pathway lpab03440
Organism: Lacticaseibacillus pabuli (Prokaryotes > Bacteria > Bacilli > Lacticaseibacillus)
Projected from a reference pathway through KEGG orthologs, so not all of it need apply to this organism.
Only part of this genome's gene assignments is listed here.
Class: Genetic Information Processing > Replication and repair

Genes:
dnaB (PQ472_12120): replicative DNA helicase [K02314; EC 5.6.2.3]
dnaG (PQ472_06025): DNA primase [K02316; EC 2.7.7.101]
polA (PQ472_04680): DNA polymerase I [K02335; EC 2.7.7.7]
dnaN (PQ472_00005): DNA polymerase III subunit beta [K02338; EC 2.7.7.7]
holA (PQ472_06745): DNA polymerase III subunit delta [K02340; EC 2.7.7.7]
holB (PQ472_03660): DNA polymerase III subunit delta' [K02341; EC 2.7.7.7]
dnaX (PQ472_03630): DNA polymerase III subunit gamma/tau [K02343; EC 2.7.7.7]
ssb (PQ472_05085): single-strand DNA-binding protein [K03111]
ssb (PQ472_05100): single-strand DNA-binding protein [K03111]
ssb (PQ472_07600): single-strand DNA-binding protein [K03111]
ssb (PQ472_12305): single-strand DNA-binding protein [K03111]
PQ472_04700: DnaD domain protein [K03346]
PQ472_01865: exonuclease SbcCD subunit D [K03547]
ruvB (PQ472_03805): holliday junction DNA helicase RuvB [K03551; EC 5.6.2.4]
recA (PQ472_08710): recombination protein RecA [K03553]
recX (PQ472_04485): regulatory protein [K03565]
recO (PQ472_06010): DNA repair protein RecO (recombination protein O) [K03584]
recF (PQ472_12355): DNA replication and repair protein RecF [K03629]
recN (PQ472_05400): DNA repair protein RecN (Recombination protein N) [K03631]
PQ472_06570: RecQ family ATP-dependent DNA helicase [K03654; EC 5.6.2.4]
recG (PQ472_05475): ATP-dependent DNA helicase RecG [K03655; EC 5.6.2.4]
recU (PQ472_06145): recombination protein U [K03700]
priA (PQ472_05420): primosomal protein N' (replication factor Y) (superfamily II helicase) [K04066; EC 5.6.2.4]
recJ (PQ472_05855): single-stranded-DNA-specific exonuclease [K07462; EC 3.1.-.-]
dnaI (PQ472_04705): primosomal protein DnaI [K11144]
addA (PQ472_06110): ATP-dependent helicase/nuclease subunit A [K16898; EC 5.6.2.4, 3.1.-.-]
